Pathway: Teichoic acid biosynthesis - Microbacterium neungamense
KEGG pathway mnf00552
Organism: Microbacterium neungamense (Prokaryotes > Bacteria > Actinomycetota > Microbacterium)
Genes are placed on KEGG's reference pathway by orthology. The organism may not use every step.
Class: Metabolism > Glycan biosynthesis and metabolism

Teichoic acids (TAs) are a class of cell surface glycopolymers found in the cell wall of Gram-positive bacteria. They are anionic polymers consisting of glycerol phosphate (GroP) or ribitol phosphate (RboP) repeat units linked by phosphodiester bonds. There are two types of teichoic acids: wall teichoic acid (WTA), which is attached to peptidoglycan by a disaccharide linkage unit, and lipoteichoic acid (LTA), which is attached to the plasma membrane by the Glc-DAG anchor. The repat units of both WTA and LTA may further be modified by glycosyl residues and/or D-alanine esters, generating structural variations.

Reactions
di-trans,poly-cis-Undecaprenyl diphosphate => di-trans,poly-cis-Undecaprenyl phosphate. di-trans,poly-cis-Undecaprenyl diphosphate + H2O <=> di-trans,poly-cis-Undecaprenyl phosphate + Orthophosphate (R05627, EC 3.6.1.27). Catalysed by undecaprenyl-diphosphatase: JSY13_06825.
UDP-N-acetyl-D-glucosamine + di-trans,poly-cis-Undecaprenyl phosphate => N-Acetyl-alpha-D-glucosaminyl-diphospho-ditrans,octacis-undecaprenol. UDP-N-acetyl-D-glucosamine + di-trans,poly-cis-Undecaprenyl phosphate <=> N-Acetyl-alpha-D-glucosaminyl-diphospho-ditrans,octacis-undecaprenol + UMP (R12859, EC 2.7.8.33). Catalysed by UDP-GlcNAc:undecaprenyl-phosphate/decaprenyl-phosphate GlcNAc-1-phosphate transferase: JSY13_04465.
CDP-glycerol + 4-O-[(2R)-1-Glycerophospho]-N-acetyl-beta-D-mannosaminyl-(1->4)-N-acetyl-alpha-D-glucosaminyl-diphospho-ditrans,octacis-undecaprenol => PolyGroP-WTA. n CDP-glycerol + 4-O-[(2R)-1-Glycerophospho]-N-acetyl-beta-D-mannosaminyl-(1->4)-N-acetyl-alpha-D-glucosaminyl-diphospho-ditrans,octacis-undecaprenol <=> n CMP + PolyGroP-WTA (R12861, EC 2.7.8.12). Catalysed by CDP-glycerol glycerophosphotransferase: JSY13_03790.
PolyGroP-WTA + UDP-D-glucose => alpha-Glycosylated WTA. n UDP-D-glucose + PolyGroP-WTA <=> n UDP + alpha-Glycosylated WTA (R12862, EC 2.4.1.52). Catalysed by poly(glycerol-phosphate) alpha-glucosyltransferase: JSY13_02420.

Compounds on the reference map, across all species
UDP-N-acetyl-alpha-D-glucosamine; Choline; D-Alanine; CDP-choline; Phosphatidylglycerol; CDP-glycerol; Choline phosphate; 1,2-Diacyl-sn-glycerol; CDP-ribitol; di-trans,poly-cis-Undecaprenyl diphosphate; UDP-2-acetamido-4-dehydro-2,6-dideoxyglucose; di-trans,poly-cis-Undecaprenyl phosphate; N-Acetyl-beta-D-mannosaminyl-(1->4)-N-acetyl-alpha-D-glucosaminyl-diphospho-ditrans,octacis-undecaprenol; UDP-D-glucose; UDP-D-galactose; UDP-N-acetyl-D-glucosamine; UDP-N-acetyl-D-galactosamine; UDP-N-acetyl-D-mannosamine; beta-GlcNAc-P-undecaprenol; N-Acetyl-alpha-D-glucosaminyl-diphospho-ditrans,octacis-undecaprenol; 4-O-[(2R)-1-Glycerophospho]-N-acetyl-beta-D-mannosaminyl-(1->4)-N-acetyl-alpha-D-glucosaminyl-diphospho-ditrans,octacis-undecaprenol; PolyGroP-WTA; alpha-Glycosylated WTA; Und-PP-GlcNAc-ManNAc-GroP-RboP; PolyRboP-WTA; beta-Glycosylated WTA; (Ala)1 (Glc)1 (GlcNAc)1 (Gro)1 (ManNAc)1 (Rib-ol)2 (*)1 (P)3 (PP-Und)1; (GlcNAc)1 (Gro)2 (ManNAc)1 (P)2 (PP-Und)1; (GlcNAc)1 (Gro)2 (ManNAc)1 (Rib-ol)1 (*)1 (P)3 (PP-Und)1; alpha-O-GlcNAcylated WTA; (Ala)1 (GlcNAc)2 (Gro)2 (ManNAc)1 (Rib-ol)1 (*)1 (P)3 (PP-Und)1; beta-O-GlcNAcylated WTA; (Ala)1 (GlcNAc)2 (Gro)2 (ManNAc)1 (Rib-ol)1 (*)1 (P)3 (PP-Und)1; (GlcNAc)2 (Gro)2 (ManNAc)1 (Rib-ol)1 (*)1 (P)3 (PP-Und)1; (Ala)1 (GlcNAc)2 (Gro)2 (ManNAc)1 (Rib-ol)1 (*)1 (P)3 (PP-Und)1; (Ala)1 (Glc)1 (GlcNAc)1 (Gro)2 (ManNAc)1 (*)1 (P)2 (PP-Und)1; beta-Glc-DAG; Glc2-DAG; GroP-Glc2DAG; Polyglycerolphosphate lipoteichoic acid; (DAG)1 (Glc)2 (GlcNAc)1 (Gro)2 (*)1 (P)2; (Ala)1 (DAG)1 (Glc)2 (GlcNAc)1 (Gro)2 (*)1 (P)2; alpha-Glc-DAG; GalGlc-DAG; GroP-Gal-Glc-DAG; Polyglycerolphosphate lipoteichoic acid; Und-P-Gal; (DAG)1 (Gal)2 (Glc)1 (Gro)2 (*)1 (P)2; (Ala)1 (DAG)1 (Gal)2 (Glc)1 (Gro)2 (*)1 (P)2; UDP-AATGal; (FucNAc4N)1 (PP-Und)1; (FucNAc4N)1 (Glc)1 (PP-Und)1; (FucNAc4N)1 (Glc)1 (Rib-ol)1 (P)1 (PP-Und)1; (FucNAc4N)1 (GalNAc)1 (Glc)1 (Rib-ol)1 (P)1 (PP-Und)1; (FucNAc4N)1 (GalNAc)2 (Glc)1 (Rib-ol)1 (P)1 (PP-Und)1; (Cho)1 (FucNAc4N)1 (GalNAc)2 (Glc)1 (Rib-ol)1 (P)2 (PP-Und)1; (Cho)2 (FucNAc4N)1 (GalNAc)2 (Glc)1 (Rib-ol)1 (P)3 (PP-Und)1; (Cho)4 (FucNAc4N)2 (GalNAc)4 (Glc)2 (Rib-ol)2 (*)1 (P)6 (PP-Und)1; (Cho)4 (DAG)1 (FucNAc4N)2 (GalNAc)4 (Glc)3 (Rib-ol)2 (*)1 (P)6

Related pathways
Glycerolipid metabolism; Terpenoid backbone biosynthesis
